# NDUFB10
Organism: Homo sapiens
Evidence: text mining, prediction, high-throughput screens or automatic expansion of pathway diagrams; not curated as such by hand
Identifier: O96000
Protein name: NADH dehydrogenase [ubiquinone] 1 beta subcomplex subunit 10

Text-mined or predicted regulation:
1. Transcription factors without a cited paper, each regulates transcription of NDUFB10: BCL3, CTCFL [ENCODE-proximal]; CTCF, E2F4, EGR1, ETS1, FOXP1, HNF4A, STAT1, TFAP2C [PAZAR, DoRothEA confidence D]; ESR2 [ReMap, DoRothEA confidence D]